Heme O biosynthesis in Pseudalgibacter alginicilyticus

Class: Porphyrin-containing compound metabolism. Proteins placed by automatic annotation (unreviewed entries).

Sub-pathway: heme O from protoheme
Step 1 of 1: heme o synthase (EC 2.5.1.141). Genes: ctaB (APS56_13015, A0A0P0CZD6)
  heme b + (2E,6E)-farnesyl diphosphate + H2O = Fe(II)-heme o + diphosphate [RHEA:28070]
